# RNA processing > organelle machinery > pre-RNA splicing > mitochondrial RNA splicing > splicing factor (MTL1)

Organism: Solanum lycopersicum
Source: MapMan bin assignment (MapMan store resource 539)

Genes assigned to this bin (1):
- LOC101248321 (MITOCHONDRIAL TRANSLATION FACTOR1-like)

Identifier: 16.6.1.2.17
Parent bin: RNA processing > organelle machinery > pre-RNA splicing > mitochondrial RNA splicing
